Pathway: Alanine, aspartate and glutamate metabolism - Cohnella herbarum
KEGG pathway cheb00250
Organism: Cohnella herbarum (Prokaryotes > Bacteria > Bacilli > Cohnella)
Genes are placed on KEGG's reference pathway by orthology. The organism may not use every step.
Class: Metabolism > Amino acid metabolism

## Reactions
- Succinate semialdehyde => Succinate. Succinate semialdehyde + NAD+ + H2O <=> Succinate + NADH + H+ (R00713, EC 1.2.1.16). Catalysed by succinate-semialdehyde dehydrogenase / glutarate-semialdehyde dehydrogenase: HH215_33960.
- Succinate semialdehyde => Succinate. Succinate semialdehyde + NADP+ + H2O <=> Succinate + NADPH + H+ (R00714, EC 1.2.1.16, 1.2.1.79). Catalysed by succinate-semialdehyde dehydrogenase / glutarate-semialdehyde dehydrogenase: HH215_33960.
- L-Glutamate <=> Ammonia + 2-Oxoglutarate. L-Glutamate + NADP+ + H2O <=> 2-Oxoglutarate + Ammonia + NADPH + H+ (R00248, EC 1.4.1.13, 1.4.1.4). Catalysed by glutamate dehydrogenase (NADP+): gdhA (HH215_07885); glutamate synthase (NADPH) large chain: gltB (HH215_17895), gltB (HH215_30990); glutamate synthase (NADPH) small chain: HH215_04810, HH215_17890.
- L-Glutamine + 2-Oxoglutarate => L-Glutamate. 2 L-Glutamate + NADP+ <=> L-Glutamine + 2-Oxoglutarate + NADPH + H+ (R00114, EC 1.4.1.13). Catalysed by glutamate synthase (NADPH) large chain: gltB; glutamate synthase (NADPH) small chain: HH215_04810, HH215_17890.
- L-Glutamate => L-Glutamine. ATP + L-Glutamate + Ammonia <=> ADP + Orthophosphate + L-Glutamine (R00253, EC 6.3.1.2). Catalysed by glutamine synthetase: glnA (HH215_04570), glnA (HH215_33575).
- L-Glutamine => Ammonia + L-Glutamate. L-Glutamine + H2O <=> L-Glutamate + Ammonia (R00256, EC 3.5.1.2, 6.3.5.5). Catalysed by carbamoyl-phosphate synthase large subunit: carB (HH215_10510), HH215_19925; carbamoyl-phosphate synthase small subunit: carA (HH215_10515); phosphoribosylformylglycinamidine synthase subunit PurQ / glutaminase: purQ (HH215_17300).
- L-Glutamine => Carbamoyl phosphate. 2 ATP + L-Glutamine + HCO3- + H2O <=> 2 ADP + Orthophosphate + L-Glutamate + Carbamoyl phosphate (R00575, EC 6.3.5.5). Catalysed by carbamoyl-phosphate synthase large subunit: carB, HH215_19925; carbamoyl-phosphate synthase small subunit: carA.
- 2-Oxoglutaramate => 2-Oxoglutarate. 2-Oxoglutaramate + H2O <=> 2-Oxoglutarate + Ammonia (R00269, EC 3.5.1.3). Catalysed by omega-amidase: HH215_04255.
- L-Glutamine => D-Glucosamine 6-phosphate. L-Glutamine + D-Fructose 6-phosphate <=> L-Glutamate + D-Glucosamine 6-phosphate (R00768, EC 2.6.1.16). Catalysed by glutamine---fructose-6-phosphate transaminase (isomerizing): glmS (HH215_18865), HH215_34770.
- L-Glutamine => 5-Phosphoribosylamine. 5-Phosphoribosylamine + Diphosphate + L-Glutamate <=> L-Glutamine + 5-Phospho-alpha-D-ribose 1-diphosphate + H2O (R01072, EC 2.4.2.14). Catalysed by amidophosphoribosyltransferase: HH215_17290.
- Pyruvate => L-Alanine. L-Alanine + NAD+ + H2O <=> Pyruvate + Ammonia + NADH + H+ (R00396, EC 1.4.1.1). Catalysed by alanine dehydrogenase: ald (HH215_03505), ald (HH215_29490).
- 2-Oxosuccinamate => Oxaloacetate. 2-Oxosuccinamate + H2O <=> Oxaloacetate + Ammonia (R00348, EC 3.5.1.3). Catalysed by omega-amidase: HH215_04255.
- L-Aspartate => Oxaloacetate. L-Aspartate + H2O + Oxygen <=> Oxaloacetate + Ammonia + Hydrogen peroxide (R00357, EC 1.4.3.16). Catalysed by L-aspartate oxidase: nadB (HH215_23650).
- L-Aspartate => Fumarate. L-Aspartate <=> Fumarate + Ammonia (R00490, EC 4.3.1.1). Catalysed by aspartate ammonia-lyase: aspA (HH215_13730).
- L-Aspartate <=> L-Asparagine. ATP + L-Aspartate + L-Glutamine + H2O <=> AMP + Diphosphate + L-Asparagine + L-Glutamate (R00578, EC 6.3.5.4). Catalysed by asparagine synthase (glutamine-hydrolysing): asnB (HH215_00195).
- L-Aspartate => N6-(1,2-Dicarboxyethyl)-AMP. GTP + IMP + L-Aspartate <=> GDP + Orthophosphate + N6-(1,2-Dicarboxyethyl)-AMP (R01135, EC 6.3.4.4). Catalysed by adenylosuccinate synthase: HH215_11215, HH215_22840.
- N6-(1,2-Dicarboxyethyl)-AMP => Fumarate. N6-(1,2-Dicarboxyethyl)-AMP <=> Fumarate + AMP (R01083, EC 4.3.2.2). Catalysed by adenylosuccinate lyase: purB (HH215_17315).
- L-Aspartate => N-Carbamoyl-L-aspartate. Carbamoyl phosphate + L-Aspartate <=> Orthophosphate + N-Carbamoyl-L-aspartate (R01397, EC 2.1.3.2). Catalysed by aspartate carbamoyltransferase catalytic subunit: pyrB (HH215_25895).
- L-Aspartate => N-(L-Arginino)succinate. ATP + L-Citrulline + L-Aspartate <=> AMP + Diphosphate + N-(L-Arginino)succinate (R01954, EC 6.3.4.5). Catalysed by argininosuccinate synthase: HH215_19735.
- N-(L-Arginino)succinate => Fumarate. N-(L-Arginino)succinate <=> Fumarate + L-Arginine (R01086, EC 4.3.2.1). Catalysed by argininosuccinate lyase: argH (HH215_19730).
